ABC transporters - Sulfurihydrogenibium sp. YO3AOP1
KEGG pathway sul02010
Organism: Sulfurihydrogenibium sp. YO3AOP1 (Prokaryotes > Bacteria > Aquificota > Sulfurihydrogenibium)
Derived from the reference map by orthology, which does not show that the pathway is active here.
Class: Environmental Information Processing > Membrane transport

## Interactions and regulation (reference wiring, genes placed by orthology)
Key: -> activation, -| inhibition, => induced expression, =| repressed expression, --- binding, -+- dissociation, ..> indirect effect, -/- lost interaction, ... state change.
Orthophosphate is linked to the complex of SYO3AOP1_0744 [pstB] + SYO3AOP1_0743 [pstA] + SYO3AOP1_0742 [pstC] + SYO3AOP1_0741 [pstS] (relation type not given)
Nitrate/Nitrite/Cyanate is linked to the complex of SYO3AOP1_0054 [nrtC] + SYO3AOP1_0055 [nrtB] + SYO3AOP1_0056 [nrtA] (relation type not given)
Molybdate is linked to the complex of SYO3AOP1_0680 [modC] + SYO3AOP1_0250 [modB] + SYO3AOP1_0252 [modA] (relation type not given)
Lipoprotein is linked to the complex of SYO3AOP1_0833 [lolD]/SYO3AOP1_1576 [lolD] + SYO3AOP1_0832 [lolC_E_F]/SYO3AOP1_1577 [lolC_E_F] (relation type not given)
Lipopolysaccharide is linked to the complex of SYO3AOP1_0178 [lptB] + SYO3AOP1_1695 [lptG] + SYO3AOP1_0366 [lptF] (relation type not given)
Phospholipid is linked to the complex of SYO3AOP1_0379 [mlaF] + SYO3AOP1_1694 [mlaE] + SYO3AOP1_0393 [mlaD] (relation type not given)
Zinc cation is linked to the complex of SYO3AOP1_1112 [znuC] + SYO3AOP1_1111 [znuB] + SYO3AOP1_1216 [znuA] (relation type not given)

## Genes
SYO3AOP1_0056: NO3-/NO2-ABC transporter [K15576]
SYO3AOP1_0055: nitrate ABC transporter, inner membrane subunit [K15577]
SYO3AOP1_0054: nitrate ABC transporter, ATPase subunits C and D [K15578; EC 7.3.2.4]
SYO3AOP1_0252: molybdenum ABC transporter, periplasmic molybdate-binding protein [K02020]
SYO3AOP1_0250: molybdate ABC transporter, inner membrane subunit [K02018]
SYO3AOP1_0680: ABC transporter related [K02017; EC 7.3.2.5]
SYO3AOP1_0393: Mammalian cell entry related domain protein [K02067]
SYO3AOP1_1694: protein of unknown function DUF140 [K02066]
SYO3AOP1_0379: ABC transporter related [K02065]
SYO3AOP1_0741: phosphate ABC transporter, periplasmic phosphate-binding protein [K02040]
SYO3AOP1_0742: phosphate ABC transporter, inner membrane subunit PstC [K02037]
SYO3AOP1_0743: phosphate ABC transporter, inner membrane subunit PstA [K02038]
SYO3AOP1_0744: phosphate ABC transporter, ATPase subunit [K02036; EC 7.3.2.1]
SYO3AOP1_1216: periplasmic solute binding protein [K09815]
SYO3AOP1_1111: ABC-3 protein [K09816]
SYO3AOP1_1112: ABC transporter related [K09817; EC 7.2.2.20]
SYO3AOP1_0832: protein of unknown function DUF214 [K09808]
SYO3AOP1_1577: protein of unknown function DUF214 [K09808]
SYO3AOP1_0833: ABC transporter related [K09810; EC 7.6.2.-]
SYO3AOP1_1576: ABC transporter related [K09810; EC 7.6.2.-]
SYO3AOP1_0366: permease YjgP/YjgQ family protein [K07091]
SYO3AOP1_1695: permease YjgP/YjgQ family protein [K11720]
SYO3AOP1_0178: ABC transporter related [K06861; EC 7.5.2.5]
SYO3AOP1_0452: nitrous-oxide metabolic protein NosY [K19341]
SYO3AOP1_0451: ABC transporter related [K19340]
SYO3AOP1_1198: ABC transporter related [K11085; EC 7.5.2.6]
